N(7)-methylguanine-tRNA biosynthesis in Leptospira johnsonii

Class: tRNA modification. Proteins placed by automatic annotation (unreviewed entries).

Member: tRNA (guanine(46)-N(7))-methyltransferase (EC 2.1.1.33). Genes: trmB (LPTSP1_26570, A0A2P2D4T3)
  guanosine(46) in tRNA + S-adenosyl-L-methionine = N(7)-methylguanosine(46) in tRNA + S-adenosyl-L-homocysteine [RHEA:42708]
